Regulon: Tp57577_TGAC_v2_gene14732 targets
Species: Trifolium pratense
Database: PlantRegMap
Method: promoter motif matches that lie in conserved elements or pass the FunTFBS conservation filter

Targets with a functional binding site (FunTFBS) (18):
Tp57577_TGAC_v2_gene1804 Tp57577_TGAC_v2_gene1595 Tp57577_TGAC_v2_gene32792 Tp57577_TGAC_v2_gene38164 Tp57577_TGAC_v2_gene17822 Tp57577_TGAC_v2_gene3812 Tp57577_TGAC_v2_gene38502 Tp57577_TGAC_v2_gene5023 Tp57577_TGAC_v2_gene12155 Tp57577_TGAC_v2_gene3809 Tp57577_TGAC_v2_gene11494 Tp57577_TGAC_v2_gene3195 Tp57577_TGAC_v2_gene33620 Tp57577_TGAC_v2_gene17400 Tp57577_TGAC_v2_gene16857 Tp57577_TGAC_v2_gene11640 Tp57577_TGAC_v2_gene17930 Tp57577_TGAC_v2_gene26463

Targets with a motif in a conserved element (58):
Tp57577_TGAC_v2_gene10651, Tp57577_TGAC_v2_gene10666, Tp57577_TGAC_v2_gene11593, Tp57577_TGAC_v2_gene11873, Tp57577_TGAC_v2_gene11919, Tp57577_TGAC_v2_gene12690, Tp57577_TGAC_v2_gene13289, Tp57577_TGAC_v2_gene15635, Tp57577_TGAC_v2_gene15772, Tp57577_TGAC_v2_gene15861, Tp57577_TGAC_v2_gene15871, Tp57577_TGAC_v2_gene16033, Tp57577_TGAC_v2_gene16106, Tp57577_TGAC_v2_gene16674, Tp57577_TGAC_v2_gene17393, Tp57577_TGAC_v2_gene1780, Tp57577_TGAC_v2_gene18185, Tp57577_TGAC_v2_gene18382, Tp57577_TGAC_v2_gene19176, Tp57577_TGAC_v2_gene20011, Tp57577_TGAC_v2_gene20134, Tp57577_TGAC_v2_gene20943, Tp57577_TGAC_v2_gene21076, Tp57577_TGAC_v2_gene21574, Tp57577_TGAC_v2_gene21751,
Tp57577_TGAC_v2_gene23633, Tp57577_TGAC_v2_gene23732, Tp57577_TGAC_v2_gene23863, Tp57577_TGAC_v2_gene2429, Tp57577_TGAC_v2_gene25408, Tp57577_TGAC_v2_gene25740, Tp57577_TGAC_v2_gene26081, Tp57577_TGAC_v2_gene26116, Tp57577_TGAC_v2_gene26280, Tp57577_TGAC_v2_gene28396, Tp57577_TGAC_v2_gene29259, Tp57577_TGAC_v2_gene2980, Tp57577_TGAC_v2_gene29933, Tp57577_TGAC_v2_gene30578, Tp57577_TGAC_v2_gene31291, Tp57577_TGAC_v2_gene31318, Tp57577_TGAC_v2_gene31759, Tp57577_TGAC_v2_gene32197, Tp57577_TGAC_v2_gene33249, Tp57577_TGAC_v2_gene34545, Tp57577_TGAC_v2_gene35217, Tp57577_TGAC_v2_gene35709, Tp57577_TGAC_v2_gene3735, Tp57577_TGAC_v2_gene37933, Tp57577_TGAC_v2_gene37985,
Tp57577_TGAC_v2_gene4140, Tp57577_TGAC_v2_gene4203, Tp57577_TGAC_v2_gene4222, Tp57577_TGAC_v2_gene6610, Tp57577_TGAC_v2_gene6613, Tp57577_TGAC_v2_gene6796, Tp57577_TGAC_v2_gene7852, Tp57577_TGAC_v2_gene9282
